A KEGG organism pathway
Organism: Peromyscus maniculatus bairdii (prairie deer mouse) (Eukaryotes > Animals > Mammals > Rodents)
The steps and any description are KEGG's general ones. This genome's genes are matched to them by orthology.
Only part of this genome's gene assignments is listed here.

Interactions and regulation (reference wiring, genes placed by orthology)
  Pten has lost its interaction with Phosphatidylinositol-3,4,5-trisphosphate.
  Egf activates Egfr.
  Egfr activates Pik3cb group (Pik3cb, Pik3ca, Pik3cd, Pik3r1, Pik3r2, Pik3r3) and Grb2.
  Grb2 activates Sos2/Sos1.
  Sos2/Sos1 activates Hras/Kras/Nras.
  Hras/Kras/Nras activates Braf/Raf1/Araf.
  Braf/Raf1/Araf activates Map2k1/Map2k2 by phosphorylation.
  Map2k1/Map2k2 activates Mapk3/Mapk1 by phosphorylation.
  Mapk3/Mapk1 activates Elk1 by phosphorylation.
  Pik3cb group is linked to Pdpk1 and Ilk via Phosphatidylinositol-3,4,5-trisphosphate.
  Ilk activates Akt1/Akt2/Akt3 by phosphorylation.
  Akt1/Akt2/Akt3 inhibits Casp9, Bad and Foxo3 by phosphorylation.
  Pdpk1 activates Akt1/Akt2/Akt3 by phosphorylation.
  Kras activates Braf/Raf1/Araf.
  The complex of Axin1/Axin2 + Gsk3b + Apc2/Apc has lost its interaction with Ctnnb1.
  Ctnnb1 activates Tcf7/Tcf7l2/Lef1.
  Tcf7/Tcf7l2/Lef1 induces expression of Myc and Ccnd1.
  Tp53 has lost its interaction with Cdkn1a, Gadd45b/Gadd45g/Gadd45a, Bax, Bak1, Ddb2 and Polk.

Genes
  Pik3cb (102906892): phosphatidylinositol-4,5-bisphosphate 3-kinase catalytic subunit alpha/beta/delta [K00922; EC 2.7.1.153]
  Pik3ca (102918619): phosphatidylinositol-4,5-bisphosphate 3-kinase catalytic subunit alpha/beta/delta [K00922; EC 2.7.1.153]
  Pik3cd (102928290): phosphatidylinositol-4,5-bisphosphate 3-kinase catalytic subunit alpha/beta/delta [K00922; EC 2.7.1.153]
  Pten (102922854): phosphatidylinositol-3,4,5-trisphosphate 3-phosphatase and dual-specificity protein phosphatase PTEN [K01110; EC 3.1.3.16, 3.1.3.48, 3.1.3.67]
  Apc2 (102903498): (RefSeq) adenomatous polyposis coli protein 2 isoform X1 [K02085]
  Apc (102927411): (RefSeq) adenomatous polyposis coli protein isoform X2 [K02085]
  Ctnnb1 (102917152): catenin beta 1 [K02105]
  Axin1 (102926816): axin 1 [K02157]
  Bad (102907851): Bcl-2-antagonist of cell death [K02158]
  Bax (102925506): apoptosis regulator BAX [K02159]
  Tcf7 (102905415): transcription factor 7 [K02620]
  Pik3r1 (102905601): phosphoinositide-3-kinase regulatory subunit alpha/beta/delta [K02649]
  Pik3r2 (102908587): phosphoinositide-3-kinase regulatory subunit alpha/beta/delta [K02649]
  Pik3r3 (102926430): phosphoinositide-3-kinase regulatory subunit alpha/beta/delta [K02649]
  Hras (102905357): GTPase HRas [K02833]
  Gsk3b (102913056): (RefSeq) glycogen synthase kinase-3 beta isoform X5 [K03083; EC 2.7.11.26]
  Sos2 (102904772): son of sevenless [K03099]
  Sos1 (102907762): son of sevenless [K03099]
  Polk (102909725): DNA polymerase kappa [K03511; EC 2.7.7.7]
  Egf (102910497): epidermal growth factor [K04357]
  Egfr (102910428): (RefSeq) epidermal growth factor receptor isoform X1 [K04361; EC 2.7.10.1]
  Grb2 (102905749): growth factor receptor-bound protein 2 [K04364]
  Braf (102907686): (RefSeq) serine\/threonine-protein kinase B-raf isoform X10 [K04365; EC 2.7.11.1]
  Raf1 (102913391): (RefSeq) RAF proto-oncogene serine\/threonine-protein kinase [K04366; EC 2.7.11.1]
  Map2k1 (102908507): (RefSeq) dual specificity mitogen-activated protein kinase kinase 1 isoform X1 [K04368; EC 2.7.12.2]
  Map2k2 (102918665): (RefSeq) dual specificity mitogen-activated protein kinase kinase 2 isoform X2 [K04369; EC 2.7.12.2]
  Mapk3 (102904106): (RefSeq) mitogen-activated protein kinase 3 [K04371; EC 2.7.11.24]
  Mapk1 (102918009): (RefSeq) mitogen-activated protein kinase 1 [K04371; EC 2.7.11.24]
  Elk1 (102909433): ETS domain-containing protein Elk-1 [K04375]
  Myc (102914254): Myc proto-oncogene protein [K04377]
  Axin2 (102914573): (RefSeq) axin-2 [K04385]
  Casp9 (102906175): caspase 9 [K04399; EC 3.4.22.62]
  Gadd45b (102920413): (RefSeq) growth arrest and DNA damage-inducible protein GADD45 beta [K04402]
  Gadd45g (102922450): (RefSeq) growth arrest and DNA damage-inducible protein GADD45 gamma isoform X1 [K04402]
  Gadd45a (102925617): (RefSeq) growth arrest and DNA damage-inducible protein GADD45 alpha [K04402]
  Tp53 (102922013): (RefSeq) cellular tumor antigen p53 isoform X1 [K04451]
  Akt1 (102913956): (RefSeq) RAC-alpha serine\/threonine-protein kinase [K04456; EC 2.7.11.1]
  Akt2 (102916483): (RefSeq) RAC-beta serine\/threonine-protein kinase isoform X1 [K04456; EC 2.7.11.1]
  Akt3 (102925608): (RefSeq) RAC-gamma serine\/threonine-protein kinase isoform X1 [K04456; EC 2.7.11.1]
  Tcf7l2 (102926102): transcription factor 7-like 2 [K04491]
  Lef1 (102906041): lymphoid enhancer-binding factor 1 [K04492]
  Ccnd1 (102915346): G1/S-specific cyclin-D1 [K04503]
  Erbb2 (102909538): (RefSeq) receptor tyrosine-protein kinase erbB-2 [K05083; EC 2.7.10.1]
  Cdh1 (102926374): (RefSeq) cadherin-1 [K05689]
  Ctnna2 (102905505): catenin alpha [K05691]
  Ctnna1 (102910012): catenin alpha [K05691]
  Ctnna3 (102913252): catenin alpha [K05691]
  Ilk (102911972): (RefSeq) scaffold protein ILK [K06272; EC 2.7.11.1]
  Pdpk1 (102908871): (RefSeq) 3-phosphoinositide-dependent protein kinase 1 isoform X1 [K06276; EC 2.7.11.1]
  Cdkn1a (102918080): cyclin-dependent kinase inhibitor 1A [K06625]
  Kras (102914260): GTPase KRas [K07827]
  Nras (102928135): GTPase NRas [K07828]
  Mlh1 (102903582): DNA mismatch repair protein MLH1 [K08734]
  Araf (102908602): (RefSeq) serine\/threonine-protein kinase A-Raf isoform X2 [K08845; EC 2.7.11.1]
  Foxo3 (102921257): forkhead box protein O3 [K09408]
  Ddb2 (102923102): DNA damage-binding protein 2 [K10140]
  Bak1 (102913383): Bcl-2 homologous antagonist/killer [K14021]

This pathway is Endometrial cancer - Peromyscus maniculatus bairdii (prairie deer mouse).
KEGG pathway pmav05213
Class: Human Diseases > Cancer: specific types
